Isopentenyl diphosphate biosynthesis via mevalonate pathway in Ifrita kowaldi

Class: Isoprenoid biosynthesis. Proteins placed by automatic annotation (unreviewed entries).

Sub-pathway: isopentenyl diphosphate from (R)-mevalonate
Step 1 of 3: mevalonate kinase (EC 2.7.1.36). Genes: Mvk (IFRKOW_R08059, A0A7K6PNK8)
  (R)-mevalonate + ATP = (R)-5-phosphomevalonate + ADP + H(+) [RHEA:17065]

Not placed at a step:
Other members. Genes: Pmvk (IFRKOW_R09244, A0A7K6PEQ5)
